Mettl2a
Organism: Rattus norvegicus (translated from human by orthology)
Identifier: A0A8I6GDZ5

Regulation collected from pathway and interaction resources:
A0A0G2JSI8 regulates transcription of Mettl2a [HTRIdb; PMID 20610535]
E2f6 induces transcription of Mettl2a [ARACNe-GTEx, ENCODE-proximal, HTRI, HTRIdb, DoRothEA confidence D; PMID 12909625]